Thiamine metabolism in Helicobacter acinonychis (strain Sheeba)
Subsystem of Path2Models BMID000000141242, a genome-scale metabolic model of Helicobacter acinonychis (strain Sheeba). It holds 5 reactions and 3 genes.
The model assigns no subsystems; reactions are grouped by the KEGG pathway of their KEGG reaction, so a group may be only a fragment of its pathway. Arrows are two-way because the pipeline did not curate directions.

- Thiamin triphosphate + ADP <-> ATP + Thiamine diphosphate in the intracellular. ATP:thiamine-diphosphate phosphotransferase (EC 2.7.4.15, 2.7.6.2), encoded by HAC_RS00920. KEGG R00616.
- H(+) + AMP + Thiamine diphosphate <-> ATP + Thiamine in the intracellular. ATP:thiamine diphosphotransferase (EC 2.7.6.2), encoded by HAC_RS00920. KEGG R00619.
- Thiamin triphosphate + H2O <-> H(+) + Thiamine diphosphate + phosphate in the intracellular. Thiamin-triphosphate phosphohydrolase (EC 3.6.1.28), encoded by HAC_RS00920. KEGG R00618.
- L-cysteine zwitterion + [Enzyme]-cysteine <-> L-alanine zwitterion + [Enzyme]-S-sulfanylcysteine in the intracellular. L-cysteine:[ThiI] sulfurtransferase (EC 2.8.1.7), encoded by HAC_RS06350. KEGG R07460.
- H(+) + pyruvate + D-glyceraldehyde 3-phosphate <-> CO(2) + 1-deoxy-D-xylulose 5-phosphate(2-) in the intracellular. 1-Deoxy-D-xylulose-5-phosphate pyruvate-lyase (carboxylating) (EC 2.2.1.7), encoded by dxs. KEGG R05636.

Genes: HAC_RS00920, HAC_RS06350, dxs